AMP biosynthesis via salvage pathway in Vibrio genomosp. F6 str. FF-238

Class: Purine metabolism. Proteins placed by automatic annotation (unreviewed entries).

Sub-pathway: AMP from ADP
Step 1 of 1: adenylate kinase (EC 2.7.4.3). Genes: adk (A130_00200, A0A1E5DBN3)
  AMP + ATP = 2 ADP [RHEA:12973]

Sub-pathway: AMP from adenine
Step 1 of 1: adenine phosphoribosyltransferase (EC 2.4.2.7). Genes: apt (A130_07545, A0A1E5CQ13)
  AMP + diphosphate = 5-phospho-alpha-D-ribose 1-diphosphate + adenine [RHEA:16609]
